Pathway: Glycosphingolipid biosynthesis - ganglio series - Camellia sinensis (tea plant)
KEGG pathway csin00604
Organism: Camellia sinensis (tea plant) (Eukaryotes > Plants > Eudicots > Tea family)
The steps and any description are KEGG's general ones. This genome's genes are matched to them by orthology.
Class: Metabolism > Glycan biosynthesis and metabolism

Reactions:
  GM1 => GM2. GM1 + H2O <=> GM2 + D-Galactose (R06010, EC 3.2.1.23). Catalysed by beta-galactosidase: BGAL17 (114321000).
  GM2 => GM3. GM2 + H2O <=> GM3 + N-Acetyl-D-galactosamine (R06004, EC 3.2.1.52). Catalysed by hexosaminidase: 114268197, HEXO1 (114275041), 114300445, 114305419.

Compounds on the reference map, across all species:
Lactosylceramide; GM3; GM2; GM1; GD1a; GT1a; GD3; GD2; GD1b; GT1b; GQ1b; GT3; GT2; GT1c; GQ1c; GP1c; GA2; Asialo-GM1; GM1b; GD1c; GD1a; GT1aalpha; GQ1balpha; GM2alpha; GM1alpha; GD1beta; Fucosyl-GM1; N-Acetylgalactosaminyl GM1b; N-Acetylgalactosaminyl GD1a; 9-O-Acetylated GD3; 9-O-Acetylated GT3

Related pathways:
  Sphingolipid metabolism
